One subsystem of AGORA2 Enterococcus dispar ATCC 51266, a genome-scale metabolic model of Enterococcus dispar ATCC 51266, version 2.01: 4 reactions and 2 genes.

1. a-galactosidase (melibiose), EC 3.2.1.22
   H2O + Melibiose -> D-Galactose + D-glucose  (cytosol)
   Genes: g.29867.CDS.2033
   MetaNetX MNXR93706

2. a-galactosidase (stachyose), EC 3.2.1.22
   H2O + Stachyose <-> D-Galactose + Raffinose  (cytosol)
   Genes: g.29867.CDS.2033
   MetaNetX MNXR35877

3. Raffinose galactohydrolase, EC 3.2.1.22
   H2O + Raffinose -> D-Galactose + Sucrose  (cytosol)
   Genes: g.29867.CDS.2033
   MetaNetX MNXR32322

4. sucrose hydrolyzing enzyme, EC 3.2.1.26
   H2O + Sucrose -> D-Fructose + D-glucose  (cytosol)
   Genes: g.29867.CDS.1866
   MetaNetX MNXR93687

Subsystem: Plant polysaccharide degradation